# Purine metabolism - Streptomyces secundicynarae
KEGG pathway ssec00230
Organism: Streptomyces secundicynarae (Prokaryotes > Bacteria > Actinomycetota > Streptomyces)
Derived from the reference map by orthology, which does not show that the pathway is active here.
Only part of this genome's gene assignments is listed here.
Class: Metabolism > Nucleotide metabolism

## De novo purine biosynthesis, PRPP + glutamine => IMP (module M00048, complete in this genome)
Step 1: 5-Phospho-alpha-D-ribose 1-diphosphate + L-Glutamine => 5-Phosphoribosylamine. 5-Phosphoribosylamine + Diphosphate + L-Glutamate <=> L-Glutamine + 5-Phospho-alpha-D-ribose 1-diphosphate + H2O (R01072, EC 2.4.2.14). Catalysed by amidophosphoribosyltransferase: purF (ABZO29_23385).
Step 2: 5-Phosphoribosylamine => 5'-Phosphoribosylglycinamide. Reaction R04144.
Step 3: 5'-Phosphoribosylglycinamide => 5'-Phosphoribosyl-N-formylglycinamide. 10-Formyltetrahydrofolate + 5'-Phosphoribosylglycinamide <=> Tetrahydrofolate + 5'-Phosphoribosyl-N-formylglycinamide (R04325, EC 2.1.2.2). Catalysed by phosphoribosylglycinamide formyltransferase 1: purN (ABZO29_18145).
Step 4: 5'-Phosphoribosyl-N-formylglycinamide => 2-(Formamido)-N1-(5'-phosphoribosyl)acetamidine. ATP + 5'-Phosphoribosyl-N-formylglycinamide + L-Glutamine + H2O <=> ADP + Orthophosphate + 2-(Formamido)-N1-(5'-phosphoribosyl)acetamidine + L-Glutamate (R04463, EC 6.3.5.3). Catalysed by phosphoribosylformylglycinamidine synthase subunit PurS: purS (ABZO29_23360); phosphoribosylformylglycinamidine synthase subunit PurQ / glutaminase: purQ (ABZO29_23365); phosphoribosylformylglycinamidine synthase subunit PurL: purL (ABZO29_23370).
Step 5: 2-(Formamido)-N1-(5'-phosphoribosyl)acetamidine => Aminoimidazole ribotide. ATP + 2-(Formamido)-N1-(5'-phosphoribosyl)acetamidine <=> ADP + Orthophosphate + Aminoimidazole ribotide (R04208, EC 6.3.3.1). Catalysed by phosphoribosylformylglycinamidine cyclo-ligase: purM (ABZO29_23390).
Step 6: Aminoimidazole ribotide => 5-Carboxyamino-1-(5-phospho-D-ribosyl)imidazole. Reaction R07404.
Step 7: 5-Carboxyamino-1-(5-phospho-D-ribosyl)imidazole <=> 1-(5-Phospho-D-ribosyl)-5-amino-4-imidazolecarboxylate. Reaction R07405.
Step 8: 1-(5-Phospho-D-ribosyl)-5-amino-4-imidazolecarboxylate <=> 1-(5'-Phosphoribosyl)-5-amino-4-(N-succinocarboxamide)-imidazole. Reaction R04591.
Step 9: 1-(5'-Phosphoribosyl)-5-amino-4-(N-succinocarboxamide)-imidazole <=> 1-(5'-Phosphoribosyl)-5-amino-4-imidazolecarboxamide. 1-(5'-Phosphoribosyl)-5-amino-4-(N-succinocarboxamide)-imidazole <=> Fumarate + 1-(5'-Phosphoribosyl)-5-amino-4-imidazolecarboxamide (R04559, EC 4.3.2.2). Catalysed by adenylosuccinate lyase: purB (ABZO29_38355).
Step 10: 1-(5'-Phosphoribosyl)-5-amino-4-imidazolecarboxamide => 1-(5'-Phosphoribosyl)-5-formamido-4-imidazolecarboxamide. 10-Formyltetrahydrofolate + 1-(5'-Phosphoribosyl)-5-amino-4-imidazolecarboxamide <=> Tetrahydrofolate + 1-(5'-Phosphoribosyl)-5-formamido-4-imidazolecarboxamide (R04560, EC 2.1.2.3). Catalysed by phosphoribosylaminoimidazolecarboxamide formyltransferase / IMP cyclohydrolase: purH (ABZO29_18140).
Step 11: 1-(5'-Phosphoribosyl)-5-formamido-4-imidazolecarboxamide <=> IMP. IMP + H2O <=> 1-(5'-Phosphoribosyl)-5-formamido-4-imidazolecarboxamide (R01127, EC 3.5.4.10). Catalysed by phosphoribosylaminoimidazolecarboxamide formyltransferase / IMP cyclohydrolase: purH.

## Purine degradation, xanthine => urea (module M00546, complete in this genome)
Step 1: Xanthine => Urate. Xanthine + NAD+ + H2O <=> Urate + NADH + H+ (R02103, EC 1.17.1.4). Catalysed by xanthine dehydrogenase YagT iron-sulfur-binding subunit: ABZO29_37060.
Step 2: Urate => 5-Hydroxyisourate. Urate + Oxygen + H2O <=> 5-Hydroxyisourate + Hydrogen peroxide (R02106, EC 1.7.3.3). Catalysed by urate oxidase: pucL (ABZO29_11245).
Step 3: 5-Hydroxyisourate => 5-Hydroxy-2-oxo-4-ureido-2,5-dihydro-1H-imidazole-5-carboxylate. 5-Hydroxyisourate + H2O <=> 5-Hydroxy-2-oxo-4-ureido-2,5-dihydro-1H-imidazole-5-carboxylate (R06601, EC 3.5.2.17). Catalysed by 5-hydroxyisourate hydrolase: uraH (ABZO29_11250).
Step 4: 5-Hydroxy-2-oxo-4-ureido-2,5-dihydro-1H-imidazole-5-carboxylate => (S)-Allantoin. Reaction R06604.
Step 5: (S)-Allantoin <=> Allantoate. (S)-Allantoin + H2O <=> Allantoate (R02425, EC 3.5.2.5). Catalysed by allantoinase: allB (ABZO29_10935).
Step 6: Allantoate <=> Urea. Allantoate + H2O <=> (S)-Ureidoglycolate + Urea (R02422, EC 3.5.3.4). Catalysed by allantoicase: alc (ABZO29_10930).

## Adenine ribonucleotide biosynthesis, IMP => ADP,ATP (module M00049, complete in this genome)
Step 1: IMP => N6-(1,2-Dicarboxyethyl)-AMP. Reaction R01135.
Step 2: N6-(1,2-Dicarboxyethyl)-AMP => AMP. N6-(1,2-Dicarboxyethyl)-AMP <=> Fumarate + AMP (R01083, EC 4.3.2.2). Catalysed by adenylosuccinate lyase: purB.
Step 3: AMP <=> ADP. Reaction R00127 or R00333.
Step 4: ADP <=> ATP. ATP + NDP <=> ADP + Nucleoside triphosphate (R00331, EC 2.7.4.6). Catalysed by nucleoside-diphosphate kinase: ndk (ABZO29_28740).

## Guanine ribonucleotide biosynthesis, IMP => GDP,GTP (module M00050, partly present)
Step 1: IMP => Xanthosine 5'-phosphate. Reaction R01130.
Step 2: Xanthosine 5'-phosphate => GMP. ATP + Xanthosine 5'-phosphate + Ammonia <=> AMP + Diphosphate + GMP (R01230, EC 6.3.5.2). Catalysed by GMP synthase (glutamine-hydrolysing): guaA (ABZO29_18305). Alternatively: ATP + Xanthosine 5'-phosphate + L-Glutamine + H2O <=> AMP + Diphosphate + GMP + L-Glutamate (R01231, EC 6.3.5.2). Catalysed by GMP synthase (glutamine-hydrolysing): guaA.
Step 3: GMP <=> GDP. Reaction R00332.
Step 4: GDP <=> GTP. ATP + GDP <=> ADP + GTP (R00330, EC 2.7.4.6). Catalysed by nucleoside-diphosphate kinase: ndk.

## Guanine ribonucleotide degradation, GMP => Urate (module M00959, partly present)
Step 1: GMP => Guanosine. Reaction R01227.
Step 2: Guanosine <=> Guanine. Guanosine + Orthophosphate <=> Guanine + alpha-D-Ribose 1-phosphate (R02147, EC 2.4.2.1). Catalysed by purine-nucleoside phosphorylase: deoD (ABZO29_40090).
Step 3: Guanine => Xanthine. Guanine + H2O <=> Xanthine + Ammonia (R01676, EC 3.5.4.3). Catalysed by guanine deaminase: ABZO29_19870.
Step 4: Xanthine => Urate. Reaction R02103 (ABZO29_37060), as in step 1 of module M00546.

## Further reactions
Adenosine => Inosine. Adenosine + H2O <=> Inosine + Ammonia (R01560, EC 3.5.4.4). Catalysed by adenosine deaminase: ABZO29_18915, ABZO29_41665.
Inosine <=> Hypoxanthine. Inosine + Orthophosphate <=> Hypoxanthine + alpha-D-Ribose 1-phosphate (R01863, EC 2.4.2.1). Catalysed by purine-nucleoside phosphorylase: deoD.
Hypoxanthine => Xanthine. Hypoxanthine + NAD+ + H2O <=> Xanthine + NADH + H+ (R01768, EC 1.17.1.4). Catalysed by xanthine dehydrogenase YagT iron-sulfur-binding subunit: ABZO29_37060.
D-Ribose 5-phosphate => 5-Phospho-alpha-D-ribose 1-diphosphate. ATP + D-Ribose 5-phosphate <=> AMP + 5-Phospho-alpha-D-ribose 1-diphosphate (R01049, EC 2.7.6.1). Catalysed by ribose-phosphate pyrophosphokinase: ABZO29_09835.
Hypoxanthine => IMP. IMP + Diphosphate <=> Hypoxanthine + 5-Phospho-alpha-D-ribose 1-diphosphate (R01132, EC 2.4.2.8). Catalysed by hypoxanthine phosphoribosyltransferase: hpt (ABZO29_20265).
Adenine <=> Deoxyadenosine. Deoxyadenosine + Orthophosphate <=> Adenine + 2-Deoxy-D-ribose 1-phosphate (R02557, EC 2.4.2.1). Catalysed by purine-nucleoside phosphorylase: deoD.
dADP <=> dATP. ATP + dADP <=> ADP + dATP (R01137, EC 2.7.4.6). Catalysed by nucleoside-diphosphate kinase: ndk.
Deoxyadenosine => Deoxyinosine. Deoxyadenosine + H2O <=> Deoxyinosine + Ammonia (R02556, EC 3.5.4.4). Catalysed by adenosine deaminase: ABZO29_18915, ABZO29_41665.
Deoxyinosine <=> Hypoxanthine. Deoxyinosine + Orthophosphate <=> Hypoxanthine + 2-Deoxy-D-ribose 1-phosphate (R02748, EC 2.4.2.1). Catalysed by purine-nucleoside phosphorylase: deoD.
Adenosine <=> Adenine. Adenosine + Orthophosphate <=> Adenine + alpha-D-Ribose 1-phosphate (R01561, EC 2.4.2.1). Catalysed by purine-nucleoside phosphorylase: deoD.
Xanthine => Xanthosine 5'-phosphate. Xanthosine 5'-phosphate + Diphosphate <=> Xanthine + 5-Phospho-alpha-D-ribose 1-diphosphate (R02142, EC 2.4.2.8). Catalysed by hypoxanthine phosphoribosyltransferase: hpt.
Xanthosine <=> Xanthine. Xanthosine + Orthophosphate <=> Xanthine + alpha-D-Ribose 1-phosphate (R02297, EC 2.4.2.1). Catalysed by purine-nucleoside phosphorylase: deoD.
Guanine => GMP. GMP + Diphosphate <=> Guanine + 5-Phospho-alpha-D-ribose 1-diphosphate (R01229, EC 2.4.2.8). Catalysed by hypoxanthine phosphoribosyltransferase: hpt.
dGDP <=> dGTP. ATP + dGDP <=> ADP + dGTP (R01857, EC 2.7.4.6). Catalysed by nucleoside-diphosphate kinase: ndk.
dGTP => dGMP. dGTP + H2O <=> dGMP + Diphosphate (R01855, EC 3.6.1.-). Catalysed by XTP/dITP diphosphohydrolase: rdgB (ABZO29_27205).
N6-Succino-2-amino-2'-deoxyadenylate => dZMP. N6-Succino-2-amino-2'-deoxyadenylate <=> dZMP + Fumarate (R12851, EC 4.3.2.2). Catalysed by adenylosuccinate lyase: purB.
dZDP => dZTP. dZDP + ATP <=> dZTP + ADP (R12853, EC 2.7.4.6). Catalysed by nucleoside-diphosphate kinase: ndk.
Deoxyguanosine <=> Guanine. Deoxyguanosine + Orthophosphate <=> Guanine + 2-Deoxy-D-ribose 1-phosphate (R01969, EC 2.4.2.1). Catalysed by purine-nucleoside phosphorylase: deoD.
IDP <=> ITP. ATP + IDP <=> ADP + ITP (R00722, EC 2.7.4.6). Catalysed by nucleoside-diphosphate kinase: ndk.
ITP => IMP. ITP + H2O <=> IMP + Diphosphate (R00720, EC 3.6.1.66). Catalysed by XTP/dITP diphosphohydrolase: rdgB.
alpha-D-Ribose 1-phosphate <=> D-Ribose 5-phosphate (R01057, EC 5.4.2.2). Catalysed by phosphoglucomutase: pgm (ABZO29_04925).
XTP => Xanthosine 5'-phosphate. XTP + H2O <=> Xanthosine 5'-phosphate + Diphosphate (R02720, EC 3.6.1.66). Catalysed by XTP/dITP diphosphohydrolase: rdgB.
dIDP <=> dITP. ATP + dIDP <=> ADP + dITP (R03530, EC 2.7.4.6). Catalysed by nucleoside-diphosphate kinase: ndk.
dITP => 2'-Deoxyinosine 5'-phosphate. dITP + H2O <=> 2'-Deoxyinosine 5'-phosphate + Diphosphate (R03531, EC 3.6.1.66). Catalysed by XTP/dITP diphosphohydrolase: rdgB.
Sulfate => Adenylyl sulfate. ATP + Sulfate <=> Diphosphate + Adenylyl sulfate (R00529, EC 2.7.7.4). Catalysed by sulfate adenylyltransferase subunit 2: cysD (ABZO29_11930), cysD (ABZO29_30335).
Adenylyl sulfate => 3'-Phosphoadenylyl sulfate. ATP + Adenylyl sulfate <=> ADP + 3'-Phosphoadenylyl sulfate (R00509, EC 2.7.1.25). Catalysed by adenylylsulfate kinase: cysC (ABZO29_11925).

## Modules complete in this genome
De novo purine biosynthesis, PRPP + glutamine => IMP (M00048)
Adenine ribonucleotide biosynthesis, IMP => ADP,ATP (M00049)
PRPP biosynthesis, ribose-5P => PRPP (M00005)
Purine degradation, xanthine => urea (M00546)
